Protein homeostasis > proteolysis > cysteine-type peptidase activities > C2-class calcium-activated protease (Phytocalpain)
Citrus clementina, MapMan bin assignment (PLAZA 5.0)

Identifier: 19.4.1.2
Parent bin: Protein homeostasis > proteolysis > cysteine-type peptidase activities

Genes assigned to this bin (1):
- LOC18050441 (calpain-type cysteine protease DEK1)
